Trimethyllysine dioxygenase, mitochondrial (Tmlhe, UniProt Q5U2P7)

Organism: Rattus norvegicus
EC: 1.14.11.8
Copies in the complex: 2

Function:
Converts trimethyllysine (TML) into hydroxytrimethyllysine (HTML) (PubMed:11431483).

Reactions catalysed:
N6,N6,N6-Trimethyl-L-lysine + Oxoglutaric acid + Oxygen => 3-Hydroxy-N6,N6,N6-trimethyl-L-lysine + Succinic acid + Carbon dioxide